Organism: Thermococcus kodakarensis KOD1, genome GCF_000009965.1 (Euryarchaeota); 3 of 15 orthologous groups of one pathway present.

- AccB, Biotin carboxyl carrier protein (COG0511): TK_RS04875 (WP_011249941.1, 595 aa), TK_RS08105 (WP_011250575.1, 157 aa)
- FabG, 3-oxoacyl-[acyl-carrier-protein] reductase (COG1028; EC 1.1.1.100): TK_RS03325 (WP_011249624.1, 259 aa), TK_RS03640 (WP_232500636.1, 265 aa), TK_RS08365 (WP_011250628.1, 263 aa)
- PaaJ, Acetyl-CoA acetyltransferase (COG0183; EC 2.3.1.9): TK_RS00885 (WP_011249135.1, 388 aa)
Not found in this genome: AccA (COG0825), AccC (COG0439), AccD (COG0777), FabD (COG0331), FabH (COG0332), FabA (COG0764), FabI (COG0623), FabB (COG0304), FadB (COG1250), CaiD (COG1024), CaiA (COG1960), AcpP (COG0236)

Pathway or system: Fatty acids biosynthesis.
